Butanoate metabolism - Macrotis lagotis (bilby)
KEGG pathway mlao00650
Organism: Macrotis lagotis (bilby) (Eukaryotes > Animals > Mammals > other Metatheria)
Projected from a reference pathway through KEGG orthologs, so not all of it need apply to this organism.
Only part of this genome's gene assignments is listed here.
Class: Metabolism > Carbohydrate metabolism

## Ketone body biosynthesis, acetyl-CoA => acetoacetate/3-hydroxybutyrate/acetone (module M00088, partly present)
1) Acetyl-CoA <=> Acetoacetyl-CoA. 2 Acetyl-CoA <=> CoA + Acetoacetyl-CoA (R00238, EC 2.3.1.9). Catalysed by acetyl-CoA C-acetyltransferase: ACAT2 (141488145), ACAT1 (141508215).
2) Acetoacetyl-CoA + Acetyl-CoA => (S)-3-Hydroxy-3-methylglutaryl-CoA. (S)-3-Hydroxy-3-methylglutaryl-CoA + CoA <=> Acetyl-CoA + H2O + Acetoacetyl-CoA (R01978, EC 2.3.3.10). Catalysed by hydroxymethylglutaryl-CoA synthase: HMGCS2 (141488482), HMGCS1 (141502681).
3) (S)-3-Hydroxy-3-methylglutaryl-CoA => Acetoacetate + Acetyl-CoA. (S)-3-Hydroxy-3-methylglutaryl-CoA <=> Acetyl-CoA + Acetoacetate (R01360, EC 4.1.3.4). Catalysed by hydroxymethylglutaryl-CoA lyase: HMGCL (141508989), HMGCLL1 (141523778).
4) Acetoacetate <=> (R)-3-Hydroxybutanoate. Reaction R01361.
5) From the product of step 3: Acetoacetate => Acetone. Reaction R01366.

## GABA (gamma-Aminobutyrate) shunt (module M00027, partly present)
1) L-Glutamate => 4-Aminobutanoate. Reaction R00261.
2) 4-Aminobutanoate <=> Succinate semialdehyde. 4-Aminobutanoate + 2-Oxoglutarate <=> Succinate semialdehyde + L-Glutamate (R01648, EC 2.6.1.19). Catalysed by 4-aminobutyrate aminotransferase / (S)-3-amino-2-methylpropionate transaminase: ABAT (141495235).
3) Succinate semialdehyde => Succinate. Succinate semialdehyde + NAD+ + H2O <=> Succinate + NADH + H+ (R00713, EC 1.2.1.24). Catalysed by succinate-semialdehyde dehydrogenase: ALDH5A1 (141501695).

## Further reactions
Acetoacetate <=> Acetoacetyl-CoA. Succinyl-CoA + Acetoacetate <=> Succinate + Acetoacetyl-CoA (R00410, EC 2.8.3.5). Catalysed by 3-oxoacid CoA-transferase: OXCT1 (141497689).
Acetoacetate => Acetoacetyl-CoA. ATP + Acetoacetate + CoA <=> AMP + Diphosphate + Acetoacetyl-CoA (R01357, EC 6.2.1.16). Catalysed by acetoacetyl-CoA synthetase: AACS (141501439).
Butanoyl-CoA => Crotonoyl-CoA. Butanoyl-CoA + FAD <=> FADH2 + Crotonoyl-CoA (R01175, EC 1.3.8.1). Catalysed by butyryl-CoA dehydrogenase: ACADS (141501758).
Butanoic acid => Butanoyl-CoA. ATP + Butanoic acid + CoA <=> AMP + Diphosphate + Butanoyl-CoA (R01176, EC 6.2.1.2). Catalysed by medium-chain acyl-CoA synthetase: 141497363, ACSM5 (141502404), 141503348, ACSM3 (141503421); medium-chain acyl-CoA ligase / lipoate-activating enzyme: 141502400.
Crotonoyl-CoA <=> (S)-3-Hydroxybutanoyl-CoA. (S)-3-Hydroxybutanoyl-CoA <=> Crotonoyl-CoA + H2O (R03026, EC 4.2.1.17). Catalysed by enoyl-CoA hydratase: ECHS1 (141520789); enoyl-CoA hydratase / 3-hydroxyacyl-CoA dehydrogenase / 3,2-trans-enoyl-CoA isomerase: EHHADH (141489006); enoyl-CoA hydratase / long-chain 3-hydroxyacyl-CoA dehydrogenase: HADHA (141504725).
(S)-3-Hydroxybutanoyl-CoA <=> Acetoacetyl-CoA. (S)-3-Hydroxybutanoyl-CoA + NAD+ <=> Acetoacetyl-CoA + NADH + H+ (R01975, EC 1.1.1.35). Catalysed by 3-hydroxyacyl-CoA dehydrogenase: HADH (141517577); enoyl-CoA hydratase / 3-hydroxyacyl-CoA dehydrogenase / 3,2-trans-enoyl-CoA isomerase: EHHADH.
